Glutamine biosynthesis in Marinithermus hydrothermalis DSM 14884

Genome GCF_000195335.1 (Deinococcota); 5 of 6 orthologous groups present.

- GdhA, Glutamate dehydrogenase (COG0334; EC 1.4.1.2;EC 1.4.1.4): MARKY_RS04115 (WP_013703608.1, 423 aa), MARKY_RS04120 (WP_013703609.1, 425 aa)
- GlnA, Glutamine synthetase (COG0174; EC 6.3.1.2): MARKY_RS05105 (WP_013703810.1, 446 aa)
- GltB1, Glutamate synthase domain 1 (COG0067; EC 1.4.1.13): MARKY_RS06425 (WP_013704070.1, 1527 aa)
- GltB2, Glutamate synthase domain 2 (COG0069; EC 1.4.1.13): MARKY_RS06425 (WP_013704070.1, 1527 aa)
- GltB3, Glutamate synthase domain 3 (COG0070; EC 1.4.1.13): MARKY_RS06425 (WP_013704070.1, 1527 aa)
Not found in this genome: GltD (COG0493)
